One subsystem of Path2Models BMID000000140914, a genome-scale metabolic model of Xanthomonas albilineans (strain GPE PC73 / CFBP 7063): 2 reactions and 3 genes.
The model assigns no subsystems; reactions are grouped by the KEGG pathway of their KEGG reaction, so a group may be only a fragment of its pathway. Arrows are two-way because the pipeline did not curate directions.

1. L-tyrosine:2-oxoglutarate aminotransferase, EC 2.6.1.1, 2.6.1.5, 2.6.1.57, 2.6.1.9
   2-oxoglutarate + L-tyrosine zwitterion ⇌ 3-(4-hydroxyphenyl)pyruvate + L-glutamate  (intracellular)
   Genes: XALc_1255 or XALc_1730 or XALc_0018
   KEGG R00734

2. L-Tyrosine:oxygen oxidoreductase (deaminating), EC 1.4.3.2
   H(+) + H2O + dioxygen + L-tyrosine zwitterion ⇌ H(+) + NH4(+) + 3-(4-hydroxyphenyl)pyruvate + hydrogen peroxide  (intracellular)
   Genes: XALc_0018 or XALc_1255 or XALc_1730
   KEGG R00729

Subsystem: Isoquinoline alkaloid biosynthesis